RNA processing > RNA modification > tRNA-derived fragment biogenesis > T2-type RNase (RNS)
Prasinoderma coloniale, MapMan bin assignment (PLAZA 5.0)

Identifier: 16.5.11.1
Parent bin: RNA processing > RNA modification > tRNA-derived fragment biogenesis

Genes assigned to this bin (1):
- PRCOL_00004971
